HDMs demethylate histones

Organism: Mus musculus
Source: Reactome R-MMU-3214842

Inferred computationally, by protein orthology, from the curated human pathway; names of forms and residue numbers follow that pathway's proteins.

PMID: 17311883, 16732292, 16732293, 16738407, 17947579, 17713478, 16362057, 16603237, 17851529, 17825402, 11165500, 16603238, 17761849, 11740497, 17351631, 17500065, 23142576, 17320163, 17310255, 22615488, 17320160, 16261189, 19574390, 17320161

Parent pathway: Chromatin modifying enzymes

Steps (the source gives no order; links and order are inferred where one step's product is used by another):

Step 1. KDM5A-D demethylate Me3K5-histone H3
Inputs: Me3K5-histone H3 + 2OG + O2
Outputs: CH2O + CO2 + Me2K5-histone H3 + SUCCA
Location: nucleoplasm
Enzyme or catalyst: KDM5A-D, histone demethylase activity
Where:
  Me3K5-histone H3 = any of Me3K5-Hist1h3b (H3c2), Me3K5-Hist1h3a (H3c1)
  Me3K5-Hist1h3b (H3c2): with N6,N6,N6-trimethyl-L-lysine at 5
  Me3K5-Hist1h3a (H3c1): with N6,N6,N6-trimethyl-L-lysine at 5
  2OG = 2-oxoglutarate(2-)
  CH2O = formaldehyde
  Me2K5-histone H3 = any of Me2K5-Hist1h3a (H3c1), Me2K5-Hist1h3b (H3c2)
  Me2K5-Hist1h3a (H3c1): with N6,N6-dimethyl-L-lysine at 5
  Me2K5-Hist1h3b (H3c2): with N6,N6-dimethyl-L-lysine at 5
  SUCCA = succinate(2-)
  KDM5A-D = any of Kdm5a, Kdm5b, KDM5C
PMID: 17311883, 17351631, 17320163, 17310255, 17320160, 17320161
Followed by: step 2, step 3

Step 2. KDM1A, KDM1B demethylate Me2K5-histone H3
Inputs: Me2K5-histone H3
Outputs: CH2O + MeK5-histone H3
Location: nucleoplasm
Enzyme or catalyst: KDM1A,KDM1B, histone demethylase activity
Where:
  MeK5-histone H3 = any of Me1K5-Hist1h3a (H3c1), Me1K5-Hist1h3b (H3c2)
  Me1K5-Hist1h3a (H3c1): with N6-methyl-L-lysine at 5
  Me1K5-Hist1h3b (H3c2): with N6-methyl-L-lysine at 5
  KDM1A,KDM1B = any of KDM1A, KDM1B
PMID: 15620353, 16079795, 17851108, 18440794, 16362057, 19727073, 19395867, 16079794
Followed by: step 4

Step 3. KDM5A-D demethylate Me2K5-histone H3
Inputs: Me2K5-histone H3 + 2OG + O2
Outputs: CH2O + MeK5-histone H3 + CO2 + SUCCA
Location: nucleoplasm
Enzyme or catalyst: KDM5A-D, histone demethylase activity
PMID: 17311883, 17351631, 17320163, 17310255, 17320160, 17320161
Followed by: step 4

Step 4. KDM1A, KDM1B demethylate MeK5-histone H3
Inputs: MeK5-histone H3
Outputs: Replicative histone H3 + CH2O
Location: nucleoplasm
Enzyme or catalyst: KDM1A,KDM1B, histone demethylase activity
Where:
  Replicative histone H3 = any of Hist1h3a (H3c1), H3c4 (H3c2)(1-136)
PMID: 15620353, 16079795, 17851108, 18440794, 16362057, 19727073, 19395867, 16079794

Step 5. KDM4A, KDM4B, KDM4C, KDM4D, MINA demethylate Me3K10-histone H3
Inputs: Me3K10-histone H3 + 2OG + O2
Outputs: CH2O + CO2 + SUCCA + Me2K10-histone H3
Location: nucleoplasm
Enzyme or catalyst: KDM4A, KDM4B, KDM4C, KDM4D, MINA, histone demethylase activity
Where:
  Me3K10-histone H3 = any of Me3K10-Hist1h3a (H3c1), Me3K10-Hist1h3b (H3c2)
  Me3K10-Hist1h3a (H3c1): with N6,N6,N6-trimethyl-L-lysine at 10
  Me3K10-Hist1h3b (H3c2): with N6,N6,N6-trimethyl-L-lysine at 10
  Me2K10-histone H3 = any of Me2K10-Hist1h3a (H3c1), Me2K10-Hist1h3b (H3c2)
  Me2K10-Hist1h3a (H3c1): with N6,N6-dimethyl-L-lysine at 10
  Me2K10-Hist1h3b (H3c2): with N6,N6-dimethyl-L-lysine at 10
  KDM4A, KDM4B, KDM4C, KDM4D, MINA = any of KDM4A, KDM4B, KDM4C, KDM4D, RIOX2
PMID: 16603238, 16732292, 16732293, 16738407, 19502796
Followed by: step 6, step 7

Step 6. KDM3A, KDM3B, KDM7A, PHF2:ARID5B, PHF8 demethylate Me2K10-histone H3
Inputs: 2OG + O2 + Me2K10-histone H3
Outputs: CH2O + CO2 + MeK10-replicative histone H3 + SUCCA
Location: nucleoplasm
Enzyme or catalyst: KDM3A,KDM3B,KDM7A,PHF2:ARID5B,PHF8, histone demethylase activity
Where:
  MeK10-replicative histone H3 = any of H3c8 (H3c1) {N6-methyl-L-lysine at 10}, H3c4 (H3c2)(2-136) {N6-methyl-L-lysine at 10}
  KDM3A,KDM3B,KDM7A,PHF2:ARID5B,PHF8 = any of KDM3A, KDM3B, KDM7A, PHF8, PHF2:ARID5B
  PHF2:ARID5B = complex of PHF2, ARID5B
PMID: 20208542, 19843542, 20084082, 20129925, 20622854, 20023638, 20346720, 20421419, 20622853, 21532585, 16603237, 22615488
Followed by: step 8

Step 7. KDM4A, KDM4B, KDM4C, KDM4D demethylate Me2K10-histone H3
Inputs: 2OG + O2 + Me2K10-histone H3
Outputs: CH2O + CO2 + MeK10-replicative histone H3 + SUCCA
Location: nucleoplasm
Enzyme or catalyst: KDM4A, KDM4B, KDM4C, KDM4D, MINA, histone demethylase activity
PMID: 16603238, 16732292, 16732293, 16738407, 19502796
Followed by: step 8

Step 8. KDM3A, KDM3B, KDM7A, PHF2:ARID5B, PHF8 demethylate MeK10-histone H3
Inputs: 2OG + O2 + MeK10-replicative histone H3
Outputs: Replicative histone H3 + CH2O + CO2 + SUCCA
Location: nucleoplasm
Enzyme or catalyst: KDM3A,KDM3B,KDM7A,PHF2:ARID5B,PHF8, histone demethylase activity
PMID: 20208542, 19843542, 20084082, 20129925, 20622854, 20023638, 20346720, 20421419, 20622853, 21532585, 16603237, 22615488

Step 9. KDM2A, KDM2B, KDM4A demethylate Me2K37-histone H3
Inputs: Me2K37-histone H3 + 2OG + O2
Outputs: CH2O + MeK37-histone H3 + CO2 + SUCCA
Location: nucleoplasm
Enzyme or catalyst: KDM2A, KDM2B, KDM4A, histone demethylase activity
Where:
  Me2K37-histone H3 = any of H3c8 (H3c1) {N6,N6-dimethyl-L-lysine at 37}, H3c4 (H3c2)(2-136) {N6,N6-dimethyl-L-lysine at 37}
  MeK37-histone H3 = any of H3c8 (H3c1) {N6-methyl-L-lysine at 37}, H3c4 (H3c2)(2-136) {N6-methyl-L-lysine at 37}
  KDM2A, KDM2B, KDM4A = any of KDM2A, KDM2B, KDM4A
PMID: 16732292, 20457893, 29563586, 16362057
Followed by: step 10

Step 10. KDM2A, KDM2B, KDM4A demethylate MeK37-histone H3
Inputs: MeK37-histone H3 + 2OG + O2
Outputs: Replicative histone H3 + CH2O + CO2 + SUCCA
Location: nucleoplasm
Enzyme or catalyst: KDM2A, KDM2B, KDM4A, histone demethylase activity
PMID: 16732292, 16362057

Step 11. JMJD6 demethylates Me2sR4-HIST1H4
Inputs: H4c11 {symmetric dimethyl-L-arginine at 4} + 2OG + O2
Outputs: H4c11 {omega-N-methyl-L-arginine at 4} + CH2O + CO2 + SUCCA
Location: nucleoplasm
Enzyme or catalyst: JMJD6, histone demethylase activity
PMID: 24606677, 24498420, 17947579, 19574390
Followed by: step 12

Step 12. JMJD6 demethylates MeR4-HIST1H4
Inputs: H4c11 {omega-N-methyl-L-arginine at 4} + 2OG + O2
Outputs: Hist1h4a (H4c1) + CH2O + CO2 + SUCCA
Location: nucleoplasm
Enzyme or catalyst: JMJD6, histone demethylase activity
PMID: 24606677, 24498420, 17947579, 19574390

Step 13. JMJD6 demethylates Me2R3-histone H3
Inputs: Me2aR3-histone H3 + 2OG + O2
Outputs: CH2O + 2 MeR3-histone H3 + CO2 + SUCCA
Location: nucleoplasm
Enzyme or catalyst: JMJD6, histone demethylase activity
Where:
  Me2aR3-histone H3 = any of H3c8 (H3c1) {asymmetric dimethyl-L-arginine at 3}, H3c4 (H3c2)(2-136) {asymmetric dimethyl-L-arginine at 3}
  MeR3-histone H3 = any of H3c8 (H3c1) {omega-N-methyl-L-arginine at 3}, H3c4 (H3c2)(2-136) {omega-N-methyl-L-arginine at 3}
PMID: 24606677, 24498420, 17947579, 19574390
Followed by: step 14

Step 14. JMJD6 demethylates MeR3-histone H3
Inputs: MeR3-histone H3 + 2OG + O2
Outputs: Replicative histone H3 + CH2O + CO2 + SUCCA
Location: nucleoplasm
Enzyme or catalyst: JMJD6, histone demethylase activity
PMID: 24606677, 24498420, 17947579, 19574390

Step 15. KDM6A, KDM6B, KDM7A demethylate Me3K28-histone H3
Inputs: Me3K28-histone H3 + 2OG + O2
Outputs: CH2O + CO2 + Me2K28-histone H3 + SUCCA
Location: nucleoplasm
Enzyme or catalyst: KDM6A,KDM6B,KDM6C,KDM7A, histone demethylase activity
Where:
  Me3K28-histone H3 = any of Me3K28-Hist1h3a (H3c1), Me3K28-Hist1h3b (H3c2)
  Me3K28-Hist1h3a (H3c1): with N6,N6,N6-trimethyl-L-lysine at 28
  Me3K28-Hist1h3b (H3c2): with N6,N6,N6-trimethyl-L-lysine at 28
  Me2K28-histone H3 = any of H3c8 (H3c1) {N6,N6-dimethyl-L-lysine at 28}, H3c4 (H3c2)(2-136) {N6,N6-dimethyl-L-lysine at 28}
  KDM6A,KDM6B,KDM6C,KDM7A = any of Kdm6a, KDM6B, KDM6C (Uty), KDM7A
PMID: 17761849, 20084082, 17713478, 17500065, 20023638, 24798337, 17851529, 17825402
Followed by: step 16

Step 16. KDM6A, KDM6B, KDM7A demethylate Me2K28-histone H3
Inputs: Me2K28-histone H3 + 2OG + O2
Outputs: CH2O + CO2 + MeK28-histone H3 + SUCCA
Location: nucleoplasm
Enzyme or catalyst: KDM6A,KDM6B,KDM6C,KDM7A, histone demethylase activity
Where:
  MeK28-histone H3 = any of MeK28-H3c1, H3c4 (H3c2)(2-136) {N6-methyl-L-lysine at 28}
  MeK28-H3c1: with N6-methyl-L-lysine at 28
PMID: 17761849, 20084082, 17713478, 17500065, 20023638, 24798337, 17851529, 17825402

Step 17. PHF8 demethylates MeK21-histone H4
Inputs: 2OG + O2 + H4c11 {N6-methyl-L-lysine at 21}
Outputs: Hist1h4a (H4c1) + CH2O + CO2 + SUCCA
Location: nucleoplasm
Enzyme or catalyst: PHF8, histone demethylase activity
PMID: 19843542, 20622854, 20622853

Participating genes (25): Arid5b, H3c1, H3c2, H4c1, Jmjd6, Kdm1a, Kdm1b, Kdm2a, Kdm2b, Kdm3a, Kdm3b, Kdm4a, Kdm4b, Kdm4c, Kdm4d, Kdm5a, Kdm5b, Kdm5c, Kdm6a, Kdm6b, Kdm7a, Phf2, Phf8, Riox2, Uty